Clusters of the STRING functional association network
Organism: Malus domestica

Mixed, incl. Uncharacterized protein At4g06598-like, and Domain of unknown function DUF1664: DVH24_012312, DVH24_016359, DVH24_041067, DVH24_005680, DVH24_020888, DVH24_033159
RPA-interacting protein, and Basic leucine zipper 8/43: DVH24_025528, DVH24_003751, DVH24_008986, DVH24_035981, DVH24_002561
Mixed, incl. RF2-like transcription factor, bZIP domain, and Domain of unknown function DUF630: DVH24_031426, DVH24_037187, DVH24_012974, DVH24_000184, DVH24_020139, DVH24_010081, DVH24_021350, DVH24_011716, DVH24_021643, DVH24_026257, DVH24_033994
Domain of unknown function DUF630, and Plant bZIP transcription factors: DVH24_031426, DVH24_000184, DVH24_020139, DVH24_010081, DVH24_021643, DVH24_033994
Mixed, incl. G-box binding factor 1-like, bZIP domain, plant, and CCAAT/enhancer-binding protein C/EBP: DVH24_028421, DVH24_031293, DVH24_037103, DVH24_007386, DVH24_015668, DVH24_007331, DVH24_016838, DVH24_019506, DVH24_020002, DVH24_005089, DVH24_005719, BZIP3, DVH24_002464, DVH24_034544, DVH24_031917, DVH24_032081, DVH24_032090, DVH24_031998, DVH24_016048, DVH24_010247, DVH24_037916, DVH24_015339, DVH24_002600, DVH24_006579, BZIP13
Mixed, incl. CCAAT/enhancer-binding protein C/EBP, and Basic leucine zipper 8/43: DVH24_028421, DVH24_031293, DVH24_015668, DVH24_007331, DVH24_019506, DVH24_005089, BZIP3, DVH24_034544, DVH24_032090, DVH24_016048, DVH24_010247, DVH24_015339, DVH24_002600, DVH24_006579
CCAAT/enhancer-binding protein C/EBP, and Ubiquitin-like-conjugating enzyme Atg3/Atg10: DVH24_019506, DVH24_005089, DVH24_034544, DVH24_016048, DVH24_010247, DVH24_006579
Mixed, incl. CTP synthase activity, and BipA, domain V: DVH24_019574, DVH24_029114, DVH24_035526, DVH24_010652, DVH24_011280, DVH24_015109
Mixed, incl. G-box binding protein MFMR, and Ribosomal protein 60S L18 and 50S L18e: DVH24_005719, DVH24_002464, DVH24_032081, DVH24_031998, DVH24_037916, BZIP13
MTERF superfamily, mitochondrial/chloroplastic, and Ribosomal protein L18: DVH24_027546, DVH24_027547, DVH24_031259, DVH24_015695, DVH24_029863, DVH24_019744, DVH24_040013, DVH24_036693, DVH24_002425, DVH24_000397, DVH24_000396, DVH24_042353, DVH24_000400, DVH24_015883, DVH24_015882, DVH24_015884, DVH24_013879, DVH24_015860, DVH24_015880, DVH24_015859, DVH24_015879, DVH24_008301, DVH24_001020, DVH24_015258, DVH24_021463, DVH24_006457, DVH24_006467, DVH24_006456, DVH24_002811, DVH24_006468, DVH24_006459, DVH24_006469, DVH24_022900, DVH24_014539
Mixed, incl. MTERF superfamily, mitochondrial/chloroplastic, and Ribosomal protein L18: DVH24_027547, DVH24_031259, DVH24_015695, DVH24_029863, DVH24_019744, DVH24_040013, DVH24_036693, DVH24_002425, DVH24_000397, DVH24_000396, DVH24_042353, DVH24_000400, DVH24_015882, DVH24_015884, DVH24_013879, DVH24_015860, DVH24_015859, DVH24_015879, DVH24_008301, DVH24_001020, DVH24_015258, DVH24_021463, DVH24_006457, DVH24_006467, DVH24_006456, DVH24_002811, DVH24_006468, DVH24_006469, DVH24_014539
Mixed, incl. Transcription termination factor, mitochondrial/chloroplastic, and Ribosomal protein L18: DVH24_031259, DVH24_015695, DVH24_029863, DVH24_019744, DVH24_040013, DVH24_036693, DVH24_002425, DVH24_000396, DVH24_042353, DVH24_015882, DVH24_013879, DVH24_015860, DVH24_015859, DVH24_015879, DVH24_008301, DVH24_001020, DVH24_015258, DVH24_021463, DVH24_006457, DVH24_006467, DVH24_006456, DVH24_002811, DVH24_006469, DVH24_014539
Mixed, incl. Ribosomal protein L18, and Transcription factor LHW-like: DVH24_031259, DVH24_015695, DVH24_029863, DVH24_040013, DVH24_036693, DVH24_002425, DVH24_000396, DVH24_042353, DVH24_013879, DVH24_015860, DVH24_015879, DVH24_008301, DVH24_001020, DVH24_015258, DVH24_021463, DVH24_006457, DVH24_002811, DVH24_006469, DVH24_014539
Mixed, incl. Ribosomal protein L18, and Transcription factor LHW-like: DVH24_031259, DVH24_015695, DVH24_029863, DVH24_040013, DVH24_036693, DVH24_002425, DVH24_042353, DVH24_013879, DVH24_008301, DVH24_001020, DVH24_015258, DVH24_021463, DVH24_002811, DVH24_014539
Mixed, incl. Ribosomal protein L18, and NUDIX hydrolase: DVH24_036693, DVH24_002425, DVH24_042353, DVH24_013879, DVH24_001020, DVH24_015258, DVH24_021463
Mixed, incl. Transcription factor LHW-like, and Histone H3-K4 methylation: DVH24_031259, DVH24_015695, DVH24_029863, DVH24_040013, DVH24_008301, DVH24_002811, DVH24_014539
Circadian rhythm - plant, and DNA photolyase activity: DVH24_028027, DVH24_031351, DVH24_015571, DVH24_013546, DVH24_025379, DVH24_007611, DVH24_018919, DVH24_012233, DVH24_012016, DVH24_016811, DVH24_012127, DVH24_012615, DVH24_023744, DVH24_002178, DVH24_023771, DVH24_001853, DVH24_041285, DVH24_040114, DVH24_001861, DVH24_041172, DVH24_036421, DVH24_036435, DVH24_003657, DVH24_027279, DVH24_006026, DVH24_032936, DVH24_017429, DVH24_009286, DVH24_016915, DVH24_000248, DVH24_032577, DVH24_035506, DVH24_020155, DVH24_020535, DVH24_042529, DVH24_024024, DVH24_024730, DVH24_008203, DVH24_008898, DVH24_008915, DVH24_035730, DVH24_011341, DVH24_037775, DVH24_001354, DVH24_015028, DVH24_015016, DVH24_002647, DVH24_038606, DVH24_038636, DVH24_022563, DVH24_009772, DVH24_022565, DVH24_022948
Sigma-70 region 2 , and Peptide chain release factor 2: DVH24_019792, DVH24_004819, DVH24_036933, DVH24_035754, DVH24_010832, DVH24_006608, DVH24_022259
Photoreceptor activity, and Circadian rhythm - plant: DVH24_028027, DVH24_031351, DVH24_015571, DVH24_013546, DVH24_025379, DVH24_007611, DVH24_018919, DVH24_012233, DVH24_012016, DVH24_016811, DVH24_012127, DVH24_012615, DVH24_023744, DVH24_002178, DVH24_023771, DVH24_001853, DVH24_041285, DVH24_041172, DVH24_036421, DVH24_036435, DVH24_003657, DVH24_027279, DVH24_006026, DVH24_032936, DVH24_017429, DVH24_009286, DVH24_016915, DVH24_000248, DVH24_032577, DVH24_035506, DVH24_020155, DVH24_020535, DVH24_042529, DVH24_024024, DVH24_024730, DVH24_008898, DVH24_008915, DVH24_035730, DVH24_011341, DVH24_037775, DVH24_001354, DVH24_015028, DVH24_015016, DVH24_002647, DVH24_038606, DVH24_022563, DVH24_022565, DVH24_022948
Circadian rhythm - plant, and Entrainment of circadian clock: DVH24_028027, DVH24_031351, DVH24_015571, DVH24_025379, DVH24_007611, DVH24_018919, DVH24_012016, DVH24_016811, DVH24_012127, DVH24_012615, DVH24_023744, DVH24_002178, DVH24_023771, DVH24_001853, DVH24_041285, DVH24_041172, DVH24_036421, DVH24_036435, DVH24_006026, DVH24_032936, DVH24_009286, DVH24_016915, DVH24_032577, DVH24_020155, DVH24_020535, DVH24_042529, DVH24_024024, DVH24_024730, DVH24_008898, DVH24_008915, DVH24_035730, DVH24_037775, DVH24_015028, DVH24_015016, DVH24_038606, DVH24_022563, DVH24_022565, DVH24_022948
Circadian rhythm - plant, and Transcriptional activator Hac1/HY5: DVH24_031351, DVH24_015571, DVH24_025379, DVH24_007611, DVH24_018919, DVH24_012016, DVH24_016811, DVH24_012127, DVH24_012615, DVH24_002178, DVH24_023771, DVH24_001853, DVH24_041285, DVH24_041172, DVH24_036421, DVH24_036435, DVH24_006026, DVH24_032936, DVH24_009286, DVH24_016915, DVH24_032577, DVH24_020155, DVH24_020535, DVH24_042529, DVH24_024730, DVH24_008898, DVH24_035730, DVH24_037775, DVH24_015028, DVH24_015016, DVH24_022563, DVH24_022565, DVH24_022948
Circadian rhythm - plant: DVH24_031351, DVH24_025379, DVH24_007611, DVH24_018919, DVH24_012016, DVH24_016811, DVH24_012615, DVH24_002178, DVH24_023771, DVH24_001853, DVH24_041285, DVH24_036421, DVH24_036435, DVH24_006026, DVH24_032936, DVH24_009286, DVH24_016915, DVH24_020535, DVH24_042529, DVH24_024730, DVH24_008898, DVH24_035730, DVH24_037775, DVH24_015028, DVH24_015016, DVH24_022565, DVH24_022948
Circadian rhythm - plant: DVH24_007611, DVH24_018919, DVH24_012016, DVH24_016811, DVH24_012615, DVH24_002178, DVH24_023771, DVH24_001853, DVH24_032936, DVH24_009286, DVH24_016915, DVH24_020535, DVH24_042529, DVH24_024730, DVH24_008898, DVH24_035730, DVH24_037775, DVH24_022565, DVH24_022948
Cryptochrome, plant, and E3 ubiquitin-protein ligase COP1: DVH24_016811, DVH24_012615, DVH24_001853, DVH24_016915, DVH24_042529, DVH24_035730
Kelch repeat type 2, and GIGANTEA: DVH24_018919, DVH24_002178, DVH24_023771, DVH24_009286, DVH24_008898
Phytochrome, PHY domain superfamily, and Transcription factor PIF3-like: DVH24_031351, DVH24_025379, DVH24_041285, DVH24_036421, DVH24_036435, DVH24_006026, DVH24_015028, DVH24_015016
Transcriptional activator Hac1/HY5, and E3 ubiquitin-protein ligase COP1: DVH24_015571, DVH24_012127, DVH24_041172, DVH24_032577, DVH24_020155
Photoreactive repair, and Sensory transduction: DVH24_013546, DVH24_012233, DVH24_003657, DVH24_027279, DVH24_017429, DVH24_000248, DVH24_035506, DVH24_011341, DVH24_001354, DVH24_002647
Sensory transduction, and Photoreactive repair: DVH24_027279, DVH24_017429, DVH24_035506, DVH24_011341, DVH24_002647
WD-repeat protein SPA1/2/3/4, and U1-like zinc finger: DVH24_040114, DVH24_001861, DVH24_008203, DVH24_038636, DVH24_009772
LNK family, and Negative regulation of circadian rhythm: DVH24_028413, DVH24_015903, DVH24_001570, DVH24_006525, DVH24_005380
Mixed, incl. Phosphatidylethanolamine-binding, conserved site, and Plant bZIP transcription factors: COL5, DVH24_031184, DVH24_025138, DVH24_029140, DVH24_029698, DVH24_041081, DVH24_031573, DVH24_018450, FT2, MdTCP2A, SPL4, MADS6, MdTFL1-2, MdFT1, MdTFL1, AFL2
Mixed, incl. Phosphatidylethanolamine binding, and Regulation of vegetative phase change: DVH24_025138, DVH24_041081, DVH24_031573, FT2, SPL4, MADS6, MdFT1
Floricaula/leafy protein, and Phosphatidylethanolamine-binding, conserved site: DVH24_029140, DVH24_029698, MdTFL1-2, MdTFL1, AFL2
Mixed, incl. Leucine-rich repeat, cysteine-containing subtype, and Defense response to Gram-negative bacterium: DVH24_016792, DVH24_030101, DVH24_029865, DVH24_029346, DVH24_030078, DVH24_019391, DVH24_040193, DVH24_019861, DVH24_034202, DVH24_005164, DVH24_036278, DVH24_027241, DVH24_034602, DVH24_034601, DVH24_035509, DVH24_020996, DVH24_023944, DVH24_007989, DVH24_024728, DVH24_000737, DVH24_022704, DVH24_026281, DVH24_022708, DVH24_022566, DVH24_022707
Mixed, incl. Leucine-rich repeat, cysteine-containing subtype, and TspO/MBR family: DVH24_016792, DVH24_030101, DVH24_029865, DVH24_029346, DVH24_030078, DVH24_019391, DVH24_040193, DVH24_005164, DVH24_036278, DVH24_027241, DVH24_034602, DVH24_034601, DVH24_035509, DVH24_020996, DVH24_007989, DVH24_024728, DVH24_022704, DVH24_026281, DVH24_022708, DVH24_022707
Mixed, incl. Leucine-rich repeat, cysteine-containing subtype, and TspO/MBR family: DVH24_029865, DVH24_029346, DVH24_019391, DVH24_040193, DVH24_036278, DVH24_027241, DVH24_034602, DVH24_034601, DVH24_035509, DVH24_020996, DVH24_007989, DVH24_022704, DVH24_026281, DVH24_022708, DVH24_022707
Mixed, incl. TspO/MBR family, and FAD binding domain of DNA photolyase: DVH24_029865, DVH24_029346, DVH24_027241, DVH24_034602, DVH24_020996, DVH24_007989, DVH24_022704, DVH24_026281, DVH24_022708, DVH24_022707
Mixed, incl. TspO/MBR family, and FAD binding domain of DNA photolyase: DVH24_029865, DVH24_027241, DVH24_020996, DVH24_007989, DVH24_022708
Peptidyl-tRNA hydrolase, and 2,3-cyclic-nucleotide 3-phosphodiesterase: DVH24_030993, DVH24_023611, DVH24_040909, DVH24_017399, DVH24_009031, DVH24_011207, DVH24_015090, DVH24_028853
